Peptidoglycan recycling in Herbaspirillum aquaticum

Class: Cell wall biogenesis. Proteins placed by automatic annotation (unreviewed entries).

Member: anhydro-N-acetylmuramic acid kinase (EC 2.7.1.170). Genes: anmK (CEJ45_17055, A0A225SQU8)
  1,6-anhydro-N-acetyl-beta-muramate + ATP + H2O = N-acetyl-D-muramate 6-phosphate + ADP + H(+) [RHEA:24952]
Member: UDP-N-acetylmuramate L-alanyl-gamma-D-glutamyl-meso-2,6-diaminoheptanedioate ligase (EC 6.3.2.45). Genes: mpl (CEJ45_17100, A0A225SRN1)
  UDP-N-acetyl-alpha-D-muramate + L-alanyl-gamma-D-glutamyl-meso-2,6-diaminopimelate + ATP = UDP-N-acetyl-alpha-D-muramoyl-L-alanyl-gamma-D-glutamyl-meso-2,6-diaminopimelate + ADP + phosphate + H(+) [RHEA:29563]
Other members. Genes: nagZ (CEJ45_02515, A0A225SXU5)
